Pathway: Ubiquinone and other terpenoid-quinone biosynthesis - Paenibacillus xylanexedens
KEGG pathway pxl00130
Organism: Paenibacillus xylanexedens (Prokaryotes > Bacteria > Bacilli > Paenibacillus)
The steps and any description are KEGG's general ones. This genome's genes are matched to them by orthology.
Class: Metabolism > Metabolism of cofactors and vitamins

Menaquinone biosynthesis, futalosine pathway (module M00930, partly present):
Step 1: Chorismate => 3-[(1-Carboxyvinyl)oxy]benzoate. Reaction R10666. No gene is listed for this step.
Step 2: 3-[(1-Carboxyvinyl)oxy]benzoate => 6-Amino-6-deoxyfutalosine. S-Adenosyl-L-methionine + 3-[(1-Carboxyvinyl)oxy]benzoate + H2O <=> 6-Amino-6-deoxyfutalosine + L-Methionine + HCO3- (R10667, EC 2.5.1.120). Catalysed by aminodeoxyfutalosine synthase: BS614_28400.
Step 3: 6-Amino-6-deoxyfutalosine => Futalosine. Reaction R10695. No gene is listed for this step.
Step 4: Futalosine => Dehypoxanthine futalosine. Futalosine + H2O <=> Dehypoxanthine futalosine + Hypoxanthine (R08587, EC 3.2.2.26). Catalysed by futalosine hydrolase: BS614_09385.
Step 5: Dehypoxanthine futalosine => Cyclic dehypoxanthine futalosine. Dehypoxanthine futalosine + S-Adenosyl-L-methionine <=> Cyclic dehypoxanthine futalosine + 5'-Deoxyadenosine + L-Methionine (R08588, EC 1.21.98.1). Catalysed by cyclic dehypoxanthinyl futalosine synthase: BS614_12915.
Step 6: Cyclic dehypoxanthine futalosine => 1,4-Dihydroxy-6-naphthoate. Cyclic dehypoxanthine futalosine <=> 1,4-Dihydroxy-6-naphthoate + Glycerone (R08589, EC 4.1.99.29). Catalysed by 5,8-dihydroxy-2-naphthoate synthase: BS614_09380.

Further reactions:
  4-Hydroxybenzoate + all-trans-Polyprenyl diphosphate => 4-Hydroxy-3-polyprenylbenzoate. all-trans-Polyprenyl diphosphate + 4-Hydroxybenzoate <=> 4-Hydroxy-3-polyprenylbenzoate + Diphosphate (R05000, EC 2.5.1.39). Catalysed by 4-hydroxybenzoate polyprenyltransferase: BS614_22565.
  2-Methoxy-6-all-trans-polyprenyl-1,4-benzoquinol => 5-Methoxy-2-methyl-3-(all-trans-polyprenyl)benzene-1,4-diol. S-Adenosyl-L-methionine + 2-Methoxy-6-all-trans-polyprenyl-1,4-benzoquinol <=> S-Adenosyl-L-homocysteine + 5-Methoxy-2-methyl-3-(all-trans-polyprenyl)benzene-1,4-diol (R09737, EC 2.1.1.201). Catalysed by demethylmenaquinone methyltransferase / 2-methoxy-6-polyprenyl-1,4-benzoquinol methylase: BS614_22570.
  Demethylmenaquinol => Menaquinol. Demethylmenaquinol + S-Adenosyl-L-methionine <=> Menaquinol + S-Adenosyl-L-homocysteine (R09736, EC 2.1.1.163). Catalysed by demethylmenaquinone methyltransferase / 2-methoxy-6-polyprenyl-1,4-benzoquinol methylase: BS614_22570.
  4-Hydroxy-3-polyprenylbenzoate => 2-Polyprenylphenol. 2-Polyprenylphenol + CO2 <=> 4-Hydroxy-3-polyprenylbenzoate (R04985, EC 4.1.1.98). Catalysed by 4-hydroxy-3-polyprenylbenzoate decarboxylase: BS614_16975; flavin prenyltransferase: BS614_22560.
  Phylloquinone => Phylloquinol. Phylloquinone + NADH + H+ <=> Phylloquinol + NAD+ (R03816, EC 1.6.5.2). Catalysed by NAD(P)H dehydrogenase (quinone): BS614_01515, BS614_06745; NAD(P)H dehydrogenase (quinone): BS614_25280.
  Menaquinone => Menaquinol. Menaquinone + H+ + NADH <=> Menaquinol + NAD+ (R02964, EC 1.6.5.2). Catalysed by NAD(P)H dehydrogenase (quinone): BS614_01515, BS614_06745; NAD(P)H dehydrogenase (quinone): BS614_25280.
  2-Polyprenyl-6-methoxy-1,4-benzoquinone + S-Adenosyl-L-methionine <=> 2-Polyprenyl-3-methyl-6-methoxy-1,4-benzoquinone + S-Adenosyl-L-homocysteine (R08774). Catalysed by demethylmenaquinone methyltransferase / 2-methoxy-6-polyprenyl-1,4-benzoquinol methylase: BS614_22570.
